Organism: Pseudomonas aeruginosa UCBPP-PA14. Proteins placed by automatic annotation (unreviewed entries).

Sub-pathway: 5-oxo-4,5-dihydro-2-furylacetate from catechol
Step 1 of 3: catechol 1,2-dioxygenase (EC 1.13.11.1). Genes: catA (PA14_32240, A0A0H2ZBS7)
  catechol + O2 = cis,cis-muconate + 2 H(+) [RHEA:23852]
Step 3 of 3: muconolactone Delta-isomerase (EC 5.3.3.4). Genes: catC (PA14_32230, A0A0H2ZAG6)
  (S)-muconolactone = (4,5-dihydro-5-oxofuran-2-yl)-acetate [RHEA:12348]

Sub-pathway: acetyl-CoA and succinyl-CoA from 3-oxoadipate
Step 1 of 2: 3-oxoadipate CoA-transferase (EC 2.8.3.6). Genes: scoB (PA14_38640, A0A0H2Z946), scoA (PA14_38660, A0A0H2ZAG0), catI (PA14_02760, A0A0H2ZKE2), pcaJ (PA14_02770, A0A0H2ZKN6)
  3-oxoadipate + succinyl-CoA = 3-oxoadipyl-CoA + succinate [RHEA:12048]

Pathway: beta-ketoadipate pathway (aromatic compound metabolism) in Pseudomonas aeruginosa UCBPP-PA14.
